A KEGG organism pathway
Organism: Drosophila simulans (Eukaryotes > Animals > Insects > Diptera)
The steps and any description are KEGG's general ones. This genome's genes are matched to them by orthology.

## Genes
* Dsim_GD18795 (Dsimw501_GD18795): uncharacterized protein [K12309; EC 3.2.1.23]
* Dsim_GD22613 (Dsimw501_GD22613): uncharacterized protein, isoform C [K12309; EC 3.2.1.23]
* Dsim_GD16914 (Dsimw501_GD16914): uncharacterized protein [K12373; EC 3.2.1.52]
* Dsim_GD13835 (Dsimw501_GD13835): uncharacterized protein, isoform A [K12373; EC 3.2.1.52]
* Dsim_GD19213 (Dsimw501_GD19213): uncharacterized protein, isoform A [K14459; EC 3.2.1.52]
* Dsim_GD25835 (Dsimw501_GD25835): uncharacterized protein, isoform C [K20730; EC 3.2.1.52]
* Dsim_GD19050 (Dsimw501_GD19050): uncharacterized protein, isoform C [K01191; EC 3.2.1.24]
* Dsim_GD22383 (Dsimw501_GD22383): uncharacterized protein [K12311; EC 3.2.1.24]
* Dsim_GD22379 (Dsimw501_GD22379): uncharacterized protein [K12311; EC 3.2.1.24]
* Dsim_GD22254 (Dsimw501_GD22254): uncharacterized protein [K12311; EC 3.2.1.24]
* Dsim_GD23708 (Dsimw501_GD23708): uncharacterized protein, isoform A [K12311; EC 3.2.1.24]
* Dsim_GD22380 (Dsimw501_GD22380): uncharacterized protein [K12311; EC 3.2.1.24]
* Dsim_GD22381 (Dsimw501_GD22381): uncharacterized protein [K12311; EC 3.2.1.24]
* Dsim_GD19705 (Dsimw501_GD19705): uncharacterized protein, isoform E [K01192; EC 3.2.1.25]
* Dsim_GD15670 (Dsimw501_GD15670): uncharacterized protein [K01227; EC 3.2.1.96]
* Dsim_GD28281 (Dsimw501_GD28281): uncharacterized protein [K01206; EC 3.2.1.51]
* Dsim_GD25160 (Dsimw501_GD25160): uncharacterized protein [K01444; EC 3.5.1.26]
* Dsim_GD25331 (Dsimw501_GD25331): uncharacterized protein, isoform A [K01444; EC 3.5.1.26]
* Dsim_GD10667 (Dsimw501_GD10667): uncharacterized protein [K01444; EC 3.5.1.26]
* Dsim_GD21027 (Dsimw501_GD21027): uncharacterized protein [K01201; EC 3.2.1.45]
* Dsim_GD21030 (Dsimw501_GD21030): uncharacterized protein [K01201; EC 3.2.1.45]
* Dsim_GD23959 (Dsimw501_GD23959): uncharacterized protein, isoform A [K17108; EC 3.2.1.45]

This pathway is Other glycan degradation - Drosophila simulans.
KEGG pathway dsi00511
Class: Metabolism > Glycan biosynthesis and metabolism

## Related pathways
* N-Glycan biosynthesis; Glycosphingolipid biosynthesis - ganglio series
